Aliivibrio_sp__A31_bc75__testmultiplegenomes_RAST_fbamodel_SEED_model (TheMEMOLab/SalmonMicrobialGenomeAtlas_SMGA): Biotin metabolism
Organism: Aliivibrio sp.
7 reactions and 7 genes.
The model file names no subsystems; reactions are grouped by the subsystem or pathway that their identifiers have in BiGG, VMH, KEGG or MetaCyc, so a group may be only a fragment of its pathway.

1. Biotin sulfoxide reductase (rxn08179_c0)
   NADPH + H+ + d-biotin d-sulfoxide => H2O + NADP + BIOT  (cytosol_0)
   Genes: Aliivibrio_sp._A31_bc75__testmultiplegenomes.RAST.CDS.2957 or Aliivibrio_sp._A31_bc75__testmultiplegenomes.RAST.CDS.2957

2. Biotin:CoA ligase (AMP-forming) (rxn00792_c0), EC 6.2.1.11, 6.3.4.10, 6.3.4.11
   ATP + BIOT => PPi + Biotinyl-5-AMP  (cytosol_0)
   Genes: Aliivibrio_sp._A31_bc75__testmultiplegenomes.RAST.CDS.2026

3. Biotinyl-5'-AMP:apo-[carboxylase] ligase (AMP-forming) (rxn06864_c0), EC 6.3.4.10, 6.3.4.11, 6.3.4.15
   Biotinyl-5-AMP + Apo-[carboxylase] <=> AMP + H+ + Holo-[carboxylase]  (cytosol_0)
   Genes: Aliivibrio_sp._A31_bc75__testmultiplegenomes.RAST.CDS.2026

4. 6 Carboxyhexanoyl CoA L alanine C carboxyhexanoyltransferase decarboxylating (rxn02297_c0), EC 2.3.1.47
   L-Alanine + H+ + Pimeloyl-CoA => CoA + CO2 + 8-Amino-7-oxononanoate  (cytosol_0)
   Genes: Aliivibrio_sp._A31_bc75__testmultiplegenomes.RAST.CDS.3188

5. S-Adenosyl-L-methionine:8-amino-7-oxononanoate aminotransferase (rxn02312_c0), EC 2.6.1.62
   S-Adenosyl-L-methionine + 8-Amino-7-oxononanoate <=> 7-8-Diaminononanoate + S-Adenosyl-4-methylthio-2-oxobutanoate  (cytosol_0)
   Genes: Aliivibrio_sp._A31_bc75__testmultiplegenomes.RAST.CDS.3185 or Aliivibrio_sp._A31_bc75__testmultiplegenomes.RAST.CDS.3186

6. 7,8-Diaminononanoate:carbon-dioxide cyclo-ligase (rxn02277_c0), EC 6.3.3.3
   ATP + CO2 + 7-8-Diaminononanoate => ADP + Phosphate + 3 H+ + Dethiobiotin  (cytosol_0)
   Genes: Aliivibrio_sp._A31_bc75__testmultiplegenomes.RAST.CDS.3190

7. pimelyl acyl carrier protein methyl ester hydrolase (rxn16573_c0), EC 3.1.1.85
   H2O + O-[S-(6-methoxycarbonylhexanoyl)pantetheine-4'-phosphoryl]-L-serine(1-) residue <=> Methanol + 7-Hydroxy-7-oxoheptanoyl-[acyl-carrier protein]  (cytosol_0)
   Genes: Aliivibrio_sp._A31_bc75__testmultiplegenomes.RAST.CDS.1773

Genes: Aliivibrio_sp._A31_bc75__testmultiplegenomes.RAST.CDS.2957, Aliivibrio_sp._A31_bc75__testmultiplegenomes.RAST.CDS.2026, Aliivibrio_sp._A31_bc75__testmultiplegenomes.RAST.CDS.3185, Aliivibrio_sp._A31_bc75__testmultiplegenomes.RAST.CDS.3186, Aliivibrio_sp._A31_bc75__testmultiplegenomes.RAST.CDS.3190, Aliivibrio_sp._A31_bc75__testmultiplegenomes.RAST.CDS.3188, Aliivibrio_sp._A31_bc75__testmultiplegenomes.RAST.CDS.1773